Organism: Pseudooceanicola algae. Proteins placed by automatic annotation (unreviewed entries).

Member: glutathione gamma-glutamate hydrolase (EC 3.4.19.13); gamma-glutamyltransferase (EC 2.3.2.2). Genes: ywrD (PSAL_028760, A0A418SGG6)
  an S-substituted glutathione + H2O = an S-substituted L-cysteinylglycine + L-glutamate [RHEA:59468]
  glutathione + H2O = L-cysteinylglycine + L-glutamate [RHEA:28807]
  an N-terminal (5-L-glutamyl)-[peptide] + an alpha-amino acid = 5-L-glutamyl amino acid + an N-terminal L-alpha-aminoacyl-[peptide] [RHEA:23904]

Pathway: glutathione metabolism (sulfur metabolism) in Pseudooceanicola algae.
